Aminoacyl-tRNA biosynthesis - Mangrovivirga cuniculi
KEGG pathway fpf00970
Organism: Mangrovivirga cuniculi (Prokaryotes > Bacteria > Bacteroidota > Mangrovivirga)
Derived from the reference map by orthology, which does not show that the pathway is active here.
Class: Genetic Information Processing > Translation

Reactions:
  L-Tyrosine => L-Tyrosyl-tRNA(Tyr). ATP + L-Tyrosine + tRNA(Tyr) <=> AMP + Diphosphate + L-Tyrosyl-tRNA(Tyr) (R02918, EC 6.1.1.1). Catalysed by tyrosyl-tRNA synthetase: DCC35_09590.
  L-Alanine => L-Alanyl-tRNA. ATP + L-Alanine + tRNA(Ala) <=> AMP + Diphosphate + L-Alanyl-tRNA (R03038, EC 6.1.1.7). Catalysed by alanyl-tRNA synthetase: DCC35_09050.
  L-Arginine => L-Arginyl-tRNA(Arg). ATP + L-Arginine + tRNA(Arg) <=> AMP + Diphosphate + L-Arginyl-tRNA(Arg) (R03646, EC 6.1.1.19). Catalysed by arginyl-tRNA synthetase: DCC35_08065.
  L-Asparagine => L-Asparaginyl-tRNA(Asn). ATP + L-Asparagine + tRNA(Asn) <=> AMP + Diphosphate + L-Asparaginyl-tRNA(Asn) (R03648, EC 6.1.1.22). Catalysed by asparaginyl-tRNA synthetase: DCC35_20530.
  L-Asparaginyl-tRNA(Asn) => L-Aspartyl-tRNA(Asn). L-Asparaginyl-tRNA(Asn) + L-Glutamate + Orthophosphate + ADP <=> L-Aspartyl-tRNA(Asn) + L-Glutamine + ATP + H2O (R04212, EC 6.3.5.6). Catalysed by aspartyl-tRNA(Asn)/glutamyl-tRNA(Gln) amidotransferase subunit A: gatA (DCC35_06150); aspartyl-tRNA(Asn)/glutamyl-tRNA(Gln) amidotransferase subunit B: gatB (DCC35_09055); aspartyl-tRNA(Asn)/glutamyl-tRNA(Gln) amidotransferase subunit C: DCC35_18100.
  L-Cysteine => L-Cysteinyl-tRNA(Cys). ATP + L-Cysteine + tRNA(Cys) <=> AMP + Diphosphate + L-Cysteinyl-tRNA(Cys) (R03650, EC 6.1.1.16). Catalysed by cysteinyl-tRNA synthetase: DCC35_00875.
  L-Glutamine => Glutaminyl-tRNA. ATP + L-Glutamine + tRNA(Gln) <=> AMP + Diphosphate + Glutaminyl-tRNA (R03652, EC 6.1.1.18). Catalysed by glutaminyl-tRNA synthetase: DCC35_11525.
  Glutaminyl-tRNA => L-Glutamyl-tRNA(Gln). Glutaminyl-tRNA + L-Glutamate + Orthophosphate + ADP <=> L-Glutamyl-tRNA(Gln) + L-Glutamine + ATP + H2O (R03905, EC 6.3.5.7). Catalysed by aspartyl-tRNA(Asn)/glutamyl-tRNA(Gln) amidotransferase subunit A: gatA; aspartyl-tRNA(Asn)/glutamyl-tRNA(Gln) amidotransferase subunit B: gatB; aspartyl-tRNA(Asn)/glutamyl-tRNA(Gln) amidotransferase subunit C: DCC35_18100.
  Glycine => Glycyl-tRNA(Gly). ATP + Glycine + tRNA(Gly) <=> AMP + Diphosphate + Glycyl-tRNA(Gly) (R03654, EC 6.1.1.14). Catalysed by glycyl-tRNA synthetase: DCC35_02020.
  L-Histidine => L-Histidyl-tRNA(His). ATP + L-Histidine + tRNA(His) <=> AMP + Diphosphate + L-Histidyl-tRNA(His) (R03655, EC 6.1.1.21). Catalysed by histidyl-tRNA synthetase: DCC35_08635.
  L-Isoleucine => L-Isoleucyl-tRNA(Ile). ATP + L-Isoleucine + tRNA(Ile) <=> AMP + Diphosphate + L-Isoleucyl-tRNA(Ile) (R03656, EC 6.1.1.5). Catalysed by isoleucyl-tRNA synthetase: DCC35_01715.
  L-Leucine => L-Leucyl-tRNA. ATP + L-Leucine + tRNA(Leu) <=> AMP + Diphosphate + L-Leucyl-tRNA (R03657, EC 6.1.1.4). Catalysed by leucyl-tRNA synthetase: DCC35_14980.
  L-Lysine => L-Lysyl-tRNA. ATP + L-Lysine + tRNA(Lys) <=> AMP + Diphosphate + L-Lysyl-tRNA (R03658, EC 6.1.1.6). Catalysed by lysyl-tRNA synthetase, class II: lysS (DCC35_04550).
  L-Methionine => L-Methionyl-tRNA. ATP + L-Methionine + tRNA(Met) <=> AMP + Diphosphate + L-Methionyl-tRNA (R03659, EC 6.1.1.10). Catalysed by methionyl-tRNA synthetase: DCC35_08225.
  L-Methionyl-tRNA + 10-Formyltetrahydrofolate <=> Tetrahydrofolate + N-Formylmethionyl-tRNA (R03940, EC 2.1.2.9). Catalysed by methionyl-tRNA formyltransferase: DCC35_08015.
  L-Proline => L-Prolyl-tRNA(Pro). ATP + L-Proline + tRNA(Pro) <=> AMP + Diphosphate + L-Prolyl-tRNA(Pro) (R03661, EC 6.1.1.15). Catalysed by prolyl-tRNA synthetase: DCC35_17885.
  L-Threonine => L-Threonyl-tRNA(Thr). ATP + L-Threonine + tRNA(Thr) <=> AMP + Diphosphate + L-Threonyl-tRNA(Thr) (R03663, EC 6.1.1.3). Catalysed by threonyl-tRNA synthetase: DCC35_09705.
  L-Tryptophan => L-Tryptophanyl-tRNA(Trp). ATP + L-Tryptophan + tRNA(Trp) <=> AMP + Diphosphate + L-Tryptophanyl-tRNA(Trp) (R03664, EC 6.1.1.2). Catalysed by tryptophanyl-tRNA synthetase: trpS (DCC35_08910).
  L-Valine => L-Valyl-tRNA(Val). ATP + L-Valine + tRNA(Val) <=> AMP + Diphosphate + L-Valyl-tRNA(Val) (R03665, EC 6.1.1.9). Catalysed by valyl-tRNA synthetase: DCC35_06515.
  L-Aspartate => L-Aspartyl-tRNA(Asp). tRNA(Asp) + L-Aspartate + ATP <=> L-Aspartyl-tRNA(Asp) + Diphosphate + AMP (R05577, EC 6.1.1.12). Catalysed by aspartyl-tRNA synthetase: DCC35_20340.
  L-Glutamate => L-Glutamyl-tRNA(Glu). tRNA(Glu) + L-Glutamate + ATP <=> L-Glutamyl-tRNA(Glu) + Diphosphate + AMP (R05578, EC 6.1.1.17). Catalysed by glutamyl-tRNA synthetase: DCC35_02320.

Other genes on the map:
  DCC35_04885: tRNA-Ala [K14218]
  DCC35_04890: tRNA-Glu [K14218]
  DCC35_05995: tRNA-Ala [K14218]
  DCC35_20320: tRNA-Glu [K14218]
  DCC35_20325: tRNA-Ala [K14218]
  DCC35_11820: tRNA-Arg [K14219]
  DCC35_14610: tRNA-Arg [K14219]
  DCC35_19430: tRNA-Arg [K14219]
  DCC35_20510: tRNA-Arg [K14219]
  DCC35_05580: tRNA-Asn [K14220]
  DCC35_11735: tRNA-Asp [K14221]
  DCC35_11745: tRNA-Asp [K14221]
  DCC35_07610: tRNA-Cys [K14222]
  DCC35_08245: tRNA-Gln [K14223]
  DCC35_14565: tRNA-Glu [K14224]
  DCC35_14570: tRNA-Glu [K14224]
  DCC35_02465: tRNA-Gly [K14225]
  DCC35_04240: tRNA-Gly [K14225]
  DCC35_01400: tRNA-His [K14226]
  DCC35_04880: tRNA-Ile [K14227]
  DCC35_20330: tRNA-Ile [K14227]
  DCC35_02470: tRNA-Leu [K14228]
  DCC35_04855: tRNA-Leu [K14228]
  DCC35_17040: tRNA-Leu [K14228]
  DCC35_17230: tRNA-Leu [K14228]
  DCC35_17565: tRNA-Lys [K14229]
  DCC35_17685: tRNA-Lys [K14229]
  DCC35_00300: tRNA-Met [K14230]
  DCC35_09295: tRNA-Met [K14230]
  DCC35_09735: tRNA-Met [K14230]
  DCC35_03260: tRNA-Phe [K14231]
  DCC35_05255: tRNA-Pro [K14232]
  DCC35_12360: tRNA-Pro [K14232]
  DCC35_20035: tRNA-Pro [K14232]
  DCC35_05670: tRNA-Ser [K14233]
  DCC35_12365: tRNA-Ser [K14233]
  DCC35_16340: tRNA-Ser [K14233]
  DCC35_04245: tRNA-Thr [K14234]
  DCC35_14205: tRNA-Thr [K14234]
  DCC35_04255: tRNA-Trp [K14235]
  DCC35_04235: tRNA-Tyr [K14236]
  DCC35_00145: tRNA-Val [K14237]
  DCC35_03295: tRNA-Val [K14237]
